A KEGG organism pathway
Organism: Tepidiforma flava (Prokaryotes > Bacteria > Chloroflexota > Tepidiforma)
The steps and any description are KEGG's general ones. This genome's genes are matched to them by orthology.

[Reactions]
* 3-[(3aS,4S,5R,7aS)-5-Hydroxy-7a-methyl-1-oxooctahydro-1H-inden-4-yl]-3-oxopropanoyl-CoA => Acetyl-CoA + (3aS,4S,5R,7aS)-5-Hydroxy-7a-methyl-1-oxooctahydro-1H-indene-4-carboxyl-CoA. 3-[(3aS,4S,5R,7aS)-5-Hydroxy-7a-methyl-1-oxooctahydro-1H-inden-4-yl]-3-oxopropanoyl-CoA + CoA <=> (3aS,4S,5R,7aS)-5-Hydroxy-7a-methyl-1-oxooctahydro-1H-indene-4-carboxyl-CoA + Acetyl-CoA (R13479, EC 2.3.1.16). Catalysed by acetyl-CoA acyltransferase: O0235_09680, O0235_11030.
* 9-Carboxy-6-methyl-3,7-dioxononanoyl-CoA => Acetyl-CoA + 7-Carboxy-4-methyl-5-oxoheptanoyl-CoA. 9-Carboxy-6-methyl-3,7-dioxononanoyl-CoA + CoA <=> 7-Carboxy-4-methyl-5-oxoheptanoyl-CoA + Acetyl-CoA (R13483, EC 2.3.1.16). Catalysed by acetyl-CoA acyltransferase: O0235_09680, O0235_11030.
* 3,24-Dioxocholest-4-en-26-oyl-CoA => Propanoyl-CoA + 3-Oxochol-4-en-24-oyl-CoA. 3,24-Dioxocholest-4-en-26-oyl-CoA + CoA <=> 3-Oxochol-4-en-24-oyl-CoA + Propanoyl-CoA (R13467, EC 2.3.1.16). Catalysed by acetyl-CoA acyltransferase: O0235_09680, O0235_11030.
* 3,22-Dioxochol-4-en-24-oyl-CoA => Acetyl-CoA + 3-Oxopregnene-20-carboxyl-CoA. 3,22-Dioxochol-4-en-24-oyl-CoA + CoA <=> 3-Oxopregnene-20-carboxyl-CoA + Acetyl-CoA (R13471, EC 2.3.1.16). Catalysed by acetyl-CoA acyltransferase: O0235_09680, O0235_11030.

This pathway is Steroid degradation - Tepidiforma flava.
KEGG pathway tfla00984
Class: Metabolism > Xenobiotics biodegradation and metabolism
